Acetyl-CoA biosynthesis in Microbacterium caowuchunii

Class: Metabolic intermediate biosynthesis. Proteins placed by automatic annotation (unreviewed entries).

Sub-pathway: acetyl-CoA from acetate
Step 1 of 2: acetate kinase (EC 2.7.2.1). Genes: ackA (F6B40_12890, A0A5N0TAM3)
  acetate + ATP = acetyl phosphate + ADP [RHEA:11352]
Step 2 of 2: phosphate acetyltransferase (EC 2.3.1.8). Genes: F6B40_12895 (A0A5N0T8Y5)
  acetyl-CoA + phosphate = acetyl phosphate + CoA [RHEA:19521]
